Inositol phosphate metabolism - Salinisphaera sp. LB1
KEGG pathway saln00562
Organism: Salinisphaera sp. LB1 (Prokaryotes > Bacteria > other Gammaproteobacteria > Salinisphaera)
Genes are placed on KEGG's reference pathway by orthology. The organism may not use every step.
Class: Metabolism > Carbohydrate metabolism

## Reactions
* 1D-myo-Inositol 3-phosphate => myo-Inositol. 1D-myo-Inositol 3-phosphate + H2O <=> myo-Inositol + Orthophosphate (R01187, EC 3.1.3.25). Catalysed by myo-inositol-1(or 4)-monophosphatase: SALB1_3547.
* 1-Phosphatidyl-D-myo-inositol => Inositol 1-phosphate. 1-Phosphatidyl-D-myo-inositol + H2O <=> Inositol 1-phosphate + 1,2-Diacyl-sn-glycerol (R03332, EC 3.1.4.3). Catalysed by phospholipase C: SALB1_0786, SALB1_3144.
* Inositol 1-phosphate => myo-Inositol. Inositol 1-phosphate + H2O <=> myo-Inositol + Orthophosphate (R01185, EC 3.1.3.25). Catalysed by myo-inositol-1(or 4)-monophosphatase: SALB1_3547.
* myo-Inositol <=> 2,4,6/3,5-Pentahydroxycyclohexanone. myo-Inositol + NAD+ <=> 2,4,6/3,5-Pentahydroxycyclohexanone + NADH + H+ (R01183, EC 1.1.1.18). Catalysed by myo-inositol 2-dehydrogenase / D-chiro-inositol 1-dehydrogenase: SALB1_3659, SALB1_3669, SALB1_3670.
* 2,4,6/3,5-Pentahydroxycyclohexanone <=> 3D-3,5/4-Trihydroxycyclohexane-1,2-dione. 2,4,6/3,5-Pentahydroxycyclohexanone <=> 3D-3,5/4-Trihydroxycyclohexane-1,2-dione + H2O (R02782, EC 4.2.1.44). Catalysed by inosose dehydratase: SALB1_3664, SALB1_3666.
* 3D-3,5/4-Trihydroxycyclohexane-1,2-dione => 5-Deoxy-D-glucuronate. 3D-3,5/4-Trihydroxycyclohexane-1,2-dione + H2O <=> 5-Deoxy-D-glucuronate (R08603, EC 3.7.1.22). Catalysed by 3D-(3,5/4)-trihydroxycyclohexane-1,2-dione acylhydrolase (decyclizing): SALB1_3667.
* 5-Deoxy-D-glucuronate <=> 2-Deoxy-5-keto-D-gluconic acid (R08503, EC 5.3.1.30). Catalysed by 5-deoxy-glucuronate isomerase: SALB1_3674.
* 2-Deoxy-5-keto-D-gluconic acid => 2-Deoxy-5-keto-D-gluconic acid 6-phosphate. 2-Deoxy-5-keto-D-gluconic acid + ATP <=> 2-Deoxy-5-keto-D-gluconic acid 6-phosphate + ADP (R05661, EC 2.7.1.92). Catalysed by 5-dehydro-2-deoxygluconokinase: SALB1_3668.
* 3-Oxopropanoate => Acetyl-CoA. 3-Oxopropanoate + CoA + NAD+ <=> Acetyl-CoA + CO2 + NADH + H+ (R00705, EC 1.2.1.18, 1.2.1.27). Catalysed by malonate-semialdehyde dehydrogenase (acetylating) / methylmalonate-semialdehyde dehydrogenase: SALB1_0564, SALB1_3665.
* 3-Oxopropanoate => Acetyl-CoA. 3-Oxopropanoate + CoA + NADP+ <=> Acetyl-CoA + CO2 + NADPH + H+ (R00706, EC 1.2.1.18). Catalysed by malonate-semialdehyde dehydrogenase (acetylating) / methylmalonate-semialdehyde dehydrogenase: SALB1_0564, SALB1_3665.
* Glycerone phosphate => D-Glyceraldehyde 3-phosphate. D-Glyceraldehyde 3-phosphate <=> Glycerone phosphate (R01015, EC 5.3.1.1). Catalysed by triosephosphate isomerase (TIM): SALB1_3407, SALB1_1910.
* myo-Inositol 4-phosphate => myo-Inositol. myo-Inositol 4-phosphate + H2O <=> myo-Inositol + Orthophosphate (R01186, EC 3.1.3.25). Catalysed by myo-inositol-1(or 4)-monophosphatase: SALB1_3547.
* 1D-chiro-Inositol <=> 1-Keto-D-chiro-inositol. 1D-chiro-Inositol + NAD+ <=> 1-Keto-D-chiro-inositol + NADH + H+ (R09951, EC 1.1.1.369). Catalysed by myo-inositol 2-dehydrogenase / D-chiro-inositol 1-dehydrogenase: SALB1_3659, SALB1_3669, SALB1_3670.

## Other genes on the map
* SALB1_2013: putative acid phosphatase [K21302; EC 3.1.3.64]
